[NiFe] hydrogenase maturation in Enterovibrio nigricans DSM 22720

Class: Protein modification. Proteins placed by automatic annotation (unreviewed entries).

Member. Genes: SAMN02745132_02835 (A0A1T4UZS8)
  C-terminal L-cysteinyl-[HypE protein] + carbamoyl phosphate + ATP + H2O = C-terminal S-carboxamide-L-cysteinyl-[HypE protein] + AMP + phosphate + diphosphate + H(+) [RHEA:55636]
